One subsystem of EMBL GEMs Altererythrobacter dongtanensis KCTC 22672, a genome-scale metabolic model of Altererythrobacter dongtanensis KCTC 22672: 12 reactions and 12 genes.
The model file names no subsystems; reactions are grouped by the subsystem or pathway that their identifiers have in BiGG, VMH, KEGG or MetaCyc, so a group may be only a fragment of its pathway.

1. Allantoate amidinohydrolase  reversible, EC 3.5.3.4
   Allantoate + H2O ⇌ (-)-Ureidoglycolate + Urea  (cytosol)

2. N-Formyl-L-glutamate amidohydrolase, EC 3.5.1.68
   H2O + N-Formyl-L-glutamate → Formate + L-Glutamate + 2 H+  (cytosol)
   Genes: WP_067677687.1

3. Histidinol-phosphate transaminase, EC 2.6.1.9
   L-Glutamate + 3-(Imidazol-4-yl)-2-oxopropyl phosphate → 2-Oxoglutarate + L-Histidinol phosphate  (cytosol)
   Genes: WP_067676502.1

4. Histidinol-phosphatase, EC 3.1.3.15
   H2O + L-Histidinol phosphate → L-Histidinol + Phosphate  (cytosol)
   Genes: WP_067678465.1 or WP_067679422.1

5. Histidinol dehydrogenase, EC 1.1.1.23
   H2O + L-Histidinol + 2 Nicotinamide adenine dinucleotide → 3 H+ + L-Histidine + 2 Nicotinamide adenine dinucleotide - reduced  (cytosol)
   Genes: WP_067677849.1

6. Phosphoribosylpyrophosphate synthetase, EC 2.7.6.1
   ATP + Alpha-D-Ribose 5-phosphate ⇌ AMP + H+ + 5-Phospho-alpha-D-ribose 1-diphosphate  (cytosol)
   Genes: WP_067676103.1

7. ATP phosphoribosyltransferase, EC 2.4.2.17
   ATP + 5-Phospho-alpha-D-ribose 1-diphosphate → Diphosphate + 1-(5-Phosphoribosyl)-ATP  (cytosol)
   Genes: WP_067682244.1

8. Phosphoribosyl-ATP pyrophosphatase, EC 3.6.1.31
   H2O + 1-(5-Phosphoribosyl)-ATP → H+ + Diphosphate + 1-(5-Phosphoribosyl)-AMP  (cytosol)
   Genes: WP_067678473.1 or WP_067680111.1

9. Phosphoribosyl-AMP cyclohydrolase, EC 3.5.4.19
   H2O + 1-(5-Phosphoribosyl)-AMP → 1-(5-Phosphoribosyl)-5-[(5-phosphoribosylamino)methylideneamino]imidazole-4-carboxamide  (cytosol)
   Genes: WP_067680111.1

10. 1-(5-phosphoribosyl)-5-[(5-phosphoribosylamino)methylideneamino)imidazole-4-carboxamide isomerase, EC 5.3.1.16
   1-(5-Phosphoribosyl)-5-[(5-phosphoribosylamino)methylideneamino]imidazole-4-carboxamide ⇌ 5-[(5-phospho-1-deoxyribulos-1-ylamino)methylideneamino]-1-(5-phosphoribosyl)imidazole-4-carboxamide  (cytosol)
   Genes: WP_067682318.1

11. Imidazole-glycerol-3-phosphate synthase, EC 4.1.3.-
   L-Glutamine + 5-[(5-phospho-1-deoxyribulos-1-ylamino)methylideneamino]-1-(5-phosphoribosyl)imidazole-4-carboxamide → 5-Amino-1-(5-Phospho-D-ribosyl)imidazole-4-carboxamide + D-erythro-1-(Imidazol-4-yl)glycerol 3-phosphate + L-Glutamate + H+  (cytosol)
   Genes: WP_067678467.1 or WP_067678470.1 or (WP_067678467.1 and WP_067678470.1)

12. Imidazoleglycerol-phosphate dehydratase, EC 4.2.1.19
   D-erythro-1-(Imidazol-4-yl)glycerol 3-phosphate → H2O + 3-(Imidazol-4-yl)-2-oxopropyl phosphate  (cytosol)
   Genes: WP_067678465.1

Subsystem: Histidine metabolism